# Protein translocation > nucleus > nucleocytoplasmic transport > nuclear pore complex (NPC) > transmembrane ring > nucleoporin (GP210)

Organism: Triticum dicoccoides
Source: MapMan bin assignment (PLAZA 5.0)

Genes assigned to this bin (2):
- LOC119311653 (nuclear pore complex protein GP210-like)
- LOC119302979 (nuclear pore complex protein GP210-like)

Identifier: 23.5.1.1.4.1
Parent bin: Protein translocation > nucleus > nucleocytoplasmic transport > nuclear pore complex (NPC) > transmembrane ring
